MapMan bin: Protein biosynthesis > ribosome biogenesis > large ribosomal subunit (LSU) > LSU proteome > component RPL12
Species: Tripterygium wilfordii
Database: MapMan bin assignment (PLAZA 5.0)
Identifier: 17.1.2.1.12
Parent bin: Protein biosynthesis > ribosome biogenesis > large ribosomal subunit (LSU) > LSU proteome

Genes assigned to this bin (5):
TWI74G0785, TWI74G1300, TWI75G0373, TWI77G0002, TWI79G1386
